A KEGG organism pathway
Organism: Haliscomenobacter hydrossis (Prokaryotes > Bacteria > Bacteroidota > Haliscomenobacter)
Derived from the reference map by orthology, which does not show that the pathway is active here.

Reaction sequence 1:
1) L-Aspartate => 4-Phospho-L-aspartate. ATP + L-Aspartate <=> ADP + 4-Phospho-L-aspartate (R00480, EC 2.7.2.4). Catalysed by aspartate kinase: Halhy_4282, Halhy_6149; bifunctional aspartokinase / homoserine dehydrogenase 1: Halhy_2990.
2) 4-Phospho-L-aspartate => L-Aspartate 4-semialdehyde. L-Aspartate 4-semialdehyde + Orthophosphate + NADP+ <=> 4-Phospho-L-aspartate + NADPH + H+ (R02291, EC 1.2.1.11). Catalysed by aspartate-semialdehyde dehydrogenase: Halhy_1283.
3) L-Aspartate 4-semialdehyde => (2S,4S)-4-Hydroxy-2,3,4,5-tetrahydrodipicolinate. L-Aspartate 4-semialdehyde + Pyruvate <=> (2S,4S)-4-Hydroxy-2,3,4,5-tetrahydrodipicolinate + H2O (R10147, EC 4.3.3.7). Catalysed by 4-hydroxy-tetrahydrodipicolinate synthase: Halhy_3772.
4) (2S,4S)-4-Hydroxy-2,3,4,5-tetrahydrodipicolinate => 2,3,4,5-Tetrahydrodipicolinate. 2,3,4,5-Tetrahydrodipicolinate + NAD+ + H2O <=> (2S,4S)-4-Hydroxy-2,3,4,5-tetrahydrodipicolinate + NADH + H+ (R04198, EC 1.17.1.8). Catalysed by 4-hydroxy-tetrahydrodipicolinate reductase: Halhy_1092. Alternatively: 2,3,4,5-Tetrahydrodipicolinate + NADP+ + H2O <=> (2S,4S)-4-Hydroxy-2,3,4,5-tetrahydrodipicolinate + NADPH + H+ (R04199, EC 1.17.1.8). Catalysed by 4-hydroxy-tetrahydrodipicolinate reductase: Halhy_1092.
5) 2,3,4,5-Tetrahydrodipicolinate <=> LL-2,6-Diaminoheptanedioate. LL-2,6-Diaminoheptanedioate + 2-Oxoglutarate <=> 2,3,4,5-Tetrahydrodipicolinate + L-Glutamate + H2O (R07613, EC 2.6.1.83). Catalysed by LL-diaminopimelate aminotransferase: Halhy_0623.
6) LL-2,6-Diaminoheptanedioate <=> meso-2,6-Diaminoheptanedioate (R02735, EC 5.1.1.7). Catalysed by diaminopimelate epimerase: Halhy_1367.
7) meso-2,6-Diaminoheptanedioate => L-Lysine. meso-2,6-Diaminoheptanedioate <=> L-Lysine + CO2 (R00451, EC 4.1.1.20). Catalysed by diaminopimelate decarboxylase: Halhy_0086.

Reaction sequence 2 (genes listed for only part of it):
1) L-Aspartate => 4-Phospho-L-aspartate. Reaction R00480 (Halhy_4282, Halhy_6149, Halhy_2990), as in step 1 of reaction sequence 1.
2) 4-Phospho-L-aspartate => L-Aspartate 4-semialdehyde. Reaction R02291 (Halhy_1283), as in step 2 of reaction sequence 1.
3) L-Aspartate 4-semialdehyde => (2S,4S)-4-Hydroxy-2,3,4,5-tetrahydrodipicolinate. Reaction R10147 (Halhy_3772), as in step 3 of reaction sequence 1.
4) (2S,4S)-4-Hydroxy-2,3,4,5-tetrahydrodipicolinate => 2,3,4,5-Tetrahydrodipicolinate. Reaction R04198 (Halhy_1092), as in step 4 of reaction sequence 1. Alternatively: Reaction R04199 (Halhy_1092), as in step 4 of reaction sequence 1.
5) 2,3,4,5-Tetrahydrodipicolinate => N-Succinyl-2-L-amino-6-oxoheptanedioate. Succinyl-CoA + 2,3,4,5-Tetrahydrodipicolinate + H2O <=> CoA + N-Succinyl-2-L-amino-6-oxoheptanedioate (R04365, EC 2.3.1.117). Catalysed by 2,3,4,5-tetrahydropyridine-2,6-dicarboxylate N-succinyltransferase: Halhy_2962.
6) N-Succinyl-2-L-amino-6-oxoheptanedioate <=> N-Succinyl-LL-2,6-diaminoheptanedioate. N-Succinyl-LL-2,6-diaminoheptanedioate + 2-Oxoglutarate <=> N-Succinyl-2-L-amino-6-oxoheptanedioate + L-Glutamate (R04475, EC 2.6.1.17). Catalysed by acetylornithine/N-succinyldiaminopimelate aminotransferase: Halhy_4193.
7) N-Succinyl-LL-2,6-diaminoheptanedioate => LL-2,6-Diaminoheptanedioate. Reaction R02734. No gene is listed for this step.
8) LL-2,6-Diaminoheptanedioate <=> meso-2,6-Diaminoheptanedioate. Reaction R02735 (Halhy_1367), as in step 6 of reaction sequence 1.
9) meso-2,6-Diaminoheptanedioate => L-Lysine. Reaction R00451 (Halhy_0086), as in step 7 of reaction sequence 1.

Further reactions:
  meso-2,6-Diaminoheptanedioate => UDP-N-acetylmuramoyl-L-alanyl-gamma-D-glutamyl-meso-2,6-diaminopimelate. ATP + UDP-N-acetylmuramoyl-L-alanyl-D-glutamate + meso-2,6-Diaminoheptanedioate <=> ADP + Orthophosphate + UDP-N-acetylmuramoyl-L-alanyl-gamma-D-glutamyl-meso-2,6-diaminopimelate (R02788, EC 6.3.2.13). Catalysed by UDP-N-acetylmuramoyl-L-alanyl-D-glutamate--2,6-diaminopimelate ligase: Halhy_1157.
  UDP-N-acetylmuramoyl-L-alanyl-gamma-D-glutamyl-meso-2,6-diaminopimelate => UDP-N-acetylmuramoyl-L-alanyl-D-glutamyl-6-carboxy-L-lysyl-D-alanyl-D-alanine. ATP + UDP-N-acetylmuramoyl-L-alanyl-gamma-D-glutamyl-meso-2,6-diaminopimelate + D-Alanyl-D-alanine <=> ADP + Orthophosphate + UDP-N-acetylmuramoyl-L-alanyl-D-glutamyl-6-carboxy-L-lysyl-D-alanyl-D-alanine (R04617, EC 6.3.2.10). Catalysed by Alr-MurF fusion protein: Halhy_3970; UDP-N-acetylmuramoyl-tripeptide--D-alanyl-D-alanine ligase: Halhy_4800.
  L-Homoserine <=> L-Aspartate 4-semialdehyde. L-Homoserine + NAD+ <=> L-Aspartate 4-semialdehyde + NADH + H+ (R01773, EC 1.1.1.3). Catalysed by bifunctional aspartokinase / homoserine dehydrogenase 1: Halhy_2990.
  L-Homoserine <=> L-Aspartate 4-semialdehyde. L-Homoserine + NADP+ <=> L-Aspartate 4-semialdehyde + NADPH + H+ (R01775, EC 1.1.1.3). Catalysed by bifunctional aspartokinase / homoserine dehydrogenase 1: Halhy_2990.

The pathway described above: Lysine biosynthesis - Haliscomenobacter hydrossis
KEGG pathway hhy00300
Class: Metabolism > Amino acid metabolism

Modules complete in this genome:
  Lysine biosynthesis, DAP aminotransferase pathway, aspartate => lysine (M00527)
